Peptidoglycan biosynthesis - Pseudomonas koreensis
KEGG pathway pkr00550
Organism: Pseudomonas koreensis (Prokaryotes > Bacteria > other Gammaproteobacteria > Pseudomonas)
Genes are placed on KEGG's reference pathway by orthology. The organism may not use every step.
Class: Metabolism > Glycan biosynthesis and metabolism

Reactions:
  UDP-N-acetyl-alpha-D-glucosamine => UDP-N-acetyl-3-(1-carboxyvinyl)-D-glucosamine. Phosphoenolpyruvate + UDP-N-acetyl-alpha-D-glucosamine <=> UDP-N-acetyl-3-(1-carboxyvinyl)-D-glucosamine + Orthophosphate (R00660, EC 2.5.1.7). Catalysed by UDP-N-acetylglucosamine 1-carboxyvinyltransferase: AYO71_07135.
  UDP-N-acetyl-3-(1-carboxyvinyl)-D-glucosamine => UDP-N-acetylmuramate. UDP-N-acetylmuramate + NAD+ <=> UDP-N-acetyl-3-(1-carboxyvinyl)-D-glucosamine + NADH + H+ (R03191, EC 1.3.1.98). Catalysed by UDP-N-acetylmuramate dehydrogenase: AYO71_22850.
  UDP-N-acetylmuramate => UDP-N-acetylmuramoyl-L-alanine. ATP + UDP-N-acetylmuramate + L-Alanine <=> ADP + Orthophosphate + UDP-N-acetylmuramoyl-L-alanine (R03193, EC 6.3.2.8). Catalysed by UDP-N-acetylmuramate--alanine ligase: murC (AYO71_25245).
  UDP-N-acetylmuramoyl-L-alanine => UDP-N-acetylmuramoyl-L-alanyl-D-glutamate. ATP + UDP-N-acetylmuramoyl-L-alanine + D-Glutamate <=> ADP + Orthophosphate + UDP-N-acetylmuramoyl-L-alanyl-D-glutamate (R02783, EC 6.3.2.9). Catalysed by UDP-N-acetylmuramoylalanine--D-glutamate ligase: murD (AYO71_25260).
  UDP-N-acetylmuramoyl-L-alanyl-gamma-D-glutamyl-L-lysine + D-Alanyl-D-alanine => UDPMurNAc(oyl-L-Ala-D-gamma-Glu-L-Lys-D-Ala-D-Ala). ATP + UDP-N-acetylmuramoyl-L-alanyl-gamma-D-glutamyl-L-lysine + D-Alanyl-D-alanine <=> ADP + Orthophosphate + UDPMurNAc(oyl-L-Ala-D-gamma-Glu-L-Lys-D-Ala-D-Ala) (R04573, EC 6.3.2.10). Catalysed by UDP-N-acetylmuramoyl-tripeptide--D-alanyl-D-alanine ligase: AYO71_25270.
  UDPMurNAc(oyl-L-Ala-D-gamma-Glu-L-Lys-D-Ala-D-Ala) + di-trans,poly-cis-Undecaprenyl phosphate => MurAc(oyl-L-Ala-D-gamma-Glu-L-Lys-D-Ala-D-Ala)-diphospho-undecaprenol. UDPMurNAc(oyl-L-Ala-D-gamma-Glu-L-Lys-D-Ala-D-Ala) + di-trans,poly-cis-Undecaprenyl phosphate <=> UMP + MurAc(oyl-L-Ala-D-gamma-Glu-L-Lys-D-Ala-D-Ala)-diphospho-undecaprenol (R05629, EC 2.7.8.13). Catalysed by phospho-N-acetylmuramoyl-pentapeptide-transferase: AYO71_25265.
  MurAc(oyl-L-Ala-D-gamma-Glu-L-Lys-D-Ala-D-Ala)-diphospho-undecaprenol => Undecaprenyl-diphospho-N-acetylmuramoyl-(N-acetylglucosamine)-L-alanyl-gamma-D-glutamyl-L-lysyl-D-alanyl-D-alanine. MurAc(oyl-L-Ala-D-gamma-Glu-L-Lys-D-Ala-D-Ala)-diphospho-undecaprenol + UDP-N-acetyl-alpha-D-glucosamine <=> Undecaprenyl-diphospho-N-acetylmuramoyl-(N-acetylglucosamine)-L-alanyl-gamma-D-glutamyl-L-lysyl-D-alanyl-D-alanine + UDP (R05662, EC 2.4.1.227). Catalysed by UDP-N-acetylglucosamine--N-acetylmuramyl-(pentapeptide) pyrophosphoryl-undecaprenol N-acetylglucosamine transferase: murG (AYO71_25250).
  UDP-N-acetylmuramoyl-L-alanyl-D-glutamate => UDP-N-acetylmuramoyl-L-alanyl-gamma-D-glutamyl-meso-2,6-diaminopimelate. ATP + UDP-N-acetylmuramoyl-L-alanyl-D-glutamate + meso-2,6-Diaminoheptanedioate <=> ADP + Orthophosphate + UDP-N-acetylmuramoyl-L-alanyl-gamma-D-glutamyl-meso-2,6-diaminopimelate (R02788, EC 6.3.2.13). Catalysed by UDP-N-acetylmuramoyl-L-alanyl-D-glutamate--2,6-diaminopimelate ligase: AYO71_25275.
  UDP-N-acetylmuramoyl-L-alanyl-gamma-D-glutamyl-meso-2,6-diaminopimelate + D-Alanyl-D-alanine => UDP-N-acetylmuramoyl-L-alanyl-D-glutamyl-6-carboxy-L-lysyl-D-alanyl-D-alanine. ATP + UDP-N-acetylmuramoyl-L-alanyl-gamma-D-glutamyl-meso-2,6-diaminopimelate + D-Alanyl-D-alanine <=> ADP + Orthophosphate + UDP-N-acetylmuramoyl-L-alanyl-D-glutamyl-6-carboxy-L-lysyl-D-alanyl-D-alanine (R04617, EC 6.3.2.10). Catalysed by UDP-N-acetylmuramoyl-tripeptide--D-alanyl-D-alanine ligase: AYO71_25270.
  UDP-N-acetylmuramoyl-L-alanyl-D-glutamyl-6-carboxy-L-lysyl-D-alanyl-D-alanine + di-trans,poly-cis-Undecaprenyl phosphate => Undecaprenyl-diphospho-N-acetylmuramoyl-L-alanyl-D-glutamyl-meso-2,6-diaminopimeloyl-D-alanyl-D-alanine. UDP-N-acetylmuramoyl-L-alanyl-D-glutamyl-6-carboxy-L-lysyl-D-alanyl-D-alanine + di-trans,poly-cis-Undecaprenyl phosphate <=> UMP + Undecaprenyl-diphospho-N-acetylmuramoyl-L-alanyl-D-glutamyl-meso-2,6-diaminopimeloyl-D-alanyl-D-alanine (R05630, EC 2.7.8.13). Catalysed by phospho-N-acetylmuramoyl-pentapeptide-transferase: AYO71_25265.
  Undecaprenyl-diphospho-N-acetylmuramoyl-L-alanyl-D-glutamyl-meso-2,6-diaminopimeloyl-D-alanyl-D-alanine => Undecaprenyl-diphospho-N-acetylmuramoyl-(N-acetylglucosamine)-L-alanyl-D-glutamyl-meso-2,6-diaminopimeloyl-D-alanyl-D-alanine. Undecaprenyl-diphospho-N-acetylmuramoyl-L-alanyl-D-glutamyl-meso-2,6-diaminopimeloyl-D-alanyl-D-alanine + UDP-N-acetyl-alpha-D-glucosamine <=> Undecaprenyl-diphospho-N-acetylmuramoyl-(N-acetylglucosamine)-L-alanyl-D-glutamyl-meso-2,6-diaminopimeloyl-D-alanyl-D-alanine + UDP (R05032, EC 2.4.1.227). Catalysed by UDP-N-acetylglucosamine--N-acetylmuramyl-(pentapeptide) pyrophosphoryl-undecaprenol N-acetylglucosamine transferase: murG.
  UDP-N-acetyl-3-(1-carboxyvinyl)-D-glucosamine => UDP-N-acetylmuramate. UDP-N-acetylmuramate + NADP+ <=> UDP-N-acetyl-3-(1-carboxyvinyl)-D-glucosamine + NADPH + H+ (R03192, EC 1.3.1.98). Catalysed by UDP-N-acetylmuramate dehydrogenase: AYO71_22850.
  D-Alanine <=> D-Alanyl-D-alanine. ATP + 2 D-Alanine <=> ADP + Orthophosphate + D-Alanyl-D-alanine (R01150, EC 6.3.2.4). Catalysed by D-alanine-D-alanine ligase: AYO71_25240.
  trans,trans-Farnesyl diphosphate => di-trans,poly-cis-Undecaprenyl diphosphate. trans,trans-Farnesyl diphosphate + 8 Isopentenyl diphosphate <=> di-trans,poly-cis-Undecaprenyl diphosphate + 8 Diphosphate (R06447, EC 2.5.1.31). Catalysed by undecaprenyl diphosphate synthase: AYO71_08265.
  di-trans,poly-cis-Undecaprenyl diphosphate => di-trans,poly-cis-Undecaprenyl phosphate. di-trans,poly-cis-Undecaprenyl diphosphate + H2O <=> di-trans,poly-cis-Undecaprenyl phosphate + Orthophosphate (R05627, EC 3.6.1.27). Catalysed by undecaprenyl-diphosphatase: AYO71_20990, AYO71_16220.

Other genes on the map:
  mtgA (AYO71_01860): monofunctional biosynthetic peptidoglycan transglycosylase [K03814; EC 2.4.99.28]
  AYO71_04775: peptidase [K05366; EC 2.4.99.28, 3.4.16.4]
  AYO71_25860: penicillin-binding protein 1B [K05365; EC 2.4.99.28, 3.4.16.4]
  AYO71_21335: penicillin-binding protein 2 [K05515; EC 3.4.16.4]
  AYO71_26705: penicillin-binding protein 2 [K05515; EC 3.4.16.4]
  AYO71_25280: cell division protein [K03587; EC 3.4.16.4]
  AYO71_26685: D-alanyl-D-alanine carboxypeptidase [K07258; EC 3.4.16.4]
  AYO71_11885: D-alanyl-D-alanine carboxypeptidase [K07259; EC 3.4.16.4, 3.4.21.-]
